L-rhamnose metabolism in Paraburkholderia panacisoli

Class: Carbohydrate metabolism. Proteins placed by automatic annotation (unreviewed entries).

Member: L-rhamnose mutarotase (EC 5.1.3.32). Genes: rhaM (FVF58_06995, A0A5B0HEE4)
  alpha-L-rhamnose = beta-L-rhamnose [RHEA:25584]
